# Ubiquinone and other terpenoid-quinone biosynthesis - Selenomonas timonae
KEGG pathway stim00130
Organism: Selenomonas timonae (Prokaryotes > Bacteria > other Bacillota > Selenomonas)
Derived from the reference map by orthology, which does not show that the pathway is active here.
Only part of this genome's gene assignments is listed here.
Class: Metabolism > Metabolism of cofactors and vitamins

Reactions
* 3-[(1-Carboxyvinyl)oxy]benzoate => 6-Amino-6-deoxyfutalosine. S-Adenosyl-L-methionine + 3-[(1-Carboxyvinyl)oxy]benzoate + H2O <=> 6-Amino-6-deoxyfutalosine + L-Methionine + HCO3- (R10667, EC 2.5.1.120). Catalysed by aminodeoxyfutalosine synthase: mqnE (H1B31_01750), mqnE (H1B31_01785).
* Dehypoxanthine futalosine => Cyclic dehypoxanthine futalosine. Dehypoxanthine futalosine + S-Adenosyl-L-methionine <=> Cyclic dehypoxanthine futalosine + 5'-Deoxyadenosine + L-Methionine (R08588, EC 1.21.98.1). Catalysed by cyclic dehypoxanthinyl futalosine synthase: mqnC (H1B31_01745).
